EMBL GEMs Sulfurospirillum arsenophilum NBRC 109478: Threonine and Lysine Metabolism
Organism: Sulfurospirillum arsenophilum NBRC 109478
13 reactions and 15 genes.
The model file names no subsystems; reactions are grouped by the subsystem or pathway that their identifiers have in BiGG, VMH, KEGG or MetaCyc, so a group may be only a fragment of its pathway.

1. Aspartate kinase (ASPK), EC 2.7.2.4
   L-Aspartate + ATP ⇌ 4-Phospho-L-aspartate + ADP  (cytosol)
   Genes: WP_041957830.1

2. Aspartate-semialdehyde dehydrogenase (ASAD), EC 1.2.1.11
   L-Aspartate 4-semialdehyde + NADP+ + Phosphate ⇌ 4-Phospho-L-aspartate + H+ + NADPH  (cytosol)
   Genes: WP_041956366.1

3. L-allo-threonine dehydrogenase (ATHRDHr), EC 1.1.1.381
   L-Allo-threonine + NADP+ ⇌ L-2-Amino-3-oxobutanoate + H+ + NADPH  (cytosol)
   Genes: WP_041956424.1 or WP_041959351.1

4. Homoserine dehydrogenase (NADPH) (HSDy), EC 1.1.1.3
   L-Homoserine + NADP+ ⇌ L-Aspartate 4-semialdehyde + H+ + NADPH  (cytosol)
   Genes: WP_041956083.1

5. Dihydrodipicolinate synthase (DHDPS)
   L-Aspartate 4-semialdehyde + Pyruvate → 2,3-Dihydrodipicolinate + H+ + 2 H2O  (cytosol)
   Genes: WP_041957502.1

6. Dihydrodipicolinate reductase (NADPH) (DHDPRy), EC 1.3.1.26
   2,3-Dihydrodipicolinate + H+ + NADPH → NADP+ + 2,3,4,5-Tetrahydrodipicolinate  (cytosol)
   Genes: WP_041956090.1

7. Tetrahydrodipicolinate succinylase (THDPS), EC 2.3.1.117
   H2O + Succinyl-CoA + 2,3,4,5-Tetrahydrodipicolinate → CoA + N-Succinyl-2-L-amino-6-oxoheptanedioate  (cytosol)
   Genes: WP_041960107.1

8. Succinyldiaminopimelate transaminase (SDPTA), EC 2.6.1.17
   2-Oxoglutarate + N-Succinyl-LL-2,6-diaminoheptanedioate ⇌ L-Glutamate + N-Succinyl-2-L-amino-6-oxoheptanedioate  (cytosol)
   Genes: WP_041956662.1 or WP_041959725.1

9. Homoserine kinase (HSK), EC 2.7.1.39
   ATP + L-Homoserine → ADP + H+ + O-Phospho-L-homoserine  (cytosol)
   Genes: WP_041956187.1

10. Threonine synthase (THRS), EC 4.2.3.1
   H2O + O-Phospho-L-homoserine → Phosphate + L-Threonine  (cytosol)
   Genes: WP_041957798.1

11. Succinyl-diaminopimelate desuccinylase (SDPDS), EC 3.5.1.18
   H2O + N-Succinyl-LL-2,6-diaminoheptanedioate → LL-2,6-Diaminoheptanedioate + Succinate  (cytosol)
   Genes: WP_041956667.1

12. Diaminopimelate epimerase (DAPE), EC 5.1.1.7
   LL-2,6-Diaminoheptanedioate ⇌ Meso-2,6-Diaminoheptanedioate  (cytosol)
   Genes: WP_041955888.1

13. Diaminopimelate decarboxylase (DAPDC), EC 4.1.1.20
   Meso-2,6-Diaminoheptanedioate + H+ → CO2 + L-Lysine  (cytosol)
   Genes: WP_041956153.1

Genes: WP_041956366.1, WP_041957830.1, WP_041956424.1, WP_041959351.1, WP_041956153.1, WP_041955888.1, WP_041956090.1, WP_041957502.1, WP_041956083.1, WP_041956187.1, WP_041956667.1, WP_041956662.1, WP_041959725.1, WP_041960107.1, WP_041957798.1